Thiamin biosynthesis in Frankia sp.
Subsystem of Frankia_sp._Ccl3_SEED_model (yw595/SEED), a genome-scale metabolic model of Frankia sp.. It holds 6 reactions and 6 genes.

reaction | equation | compartment | EC | gene rule | PMID
glycine oxidase | Glycine => 3 H+ + Iminoglycine | cytosol | 1.4.3.19 | (peg.3236) or (peg.3331) | -
4-amino-5-hydroxymethyl-2-methylpyrimidine synthetase | H2O + AIR <=> 0.5 O2 + Phosphate + 2 H+ + Glycolaldehyde + Toxopyrimidine | cytosol | - | peg.375 | -
ATP:4-amino-5-hydroxymethyl-2-methylpyrimidine 5-phosphotransferase | ATP + Toxopyrimidine <=> ADP + 4-Amino-5-phosphomethyl-2-methylpyrimidine | cytosol | 2.7.1.49 | peg.3569 | -
ATP:4-amino-2-methyl-5-phosphomethylpyrimidine phosphotransferase | ATP + 4-Amino-5-phosphomethyl-2-methylpyrimidine <=> ADP + 4-Amino-2-methyl-5-diphosphomethylpyrimidine | cytosol | 2.7.4.7 | peg.3569 | -
2-Methyl-4-amino-5-hydroxymethylpyrimidine-diphosphate:4-methyl-5- | H+ + 4-Methyl-5--2-phosphoethyl-thiazole + 4-Amino-2-methyl-5-diphosphomethylpyrimidine <=> PPi + Thiamine phosphate | cytosol | 2.5.1.3 | peg.3032 | -
ATP:thiamin-phosphate phosphotransferase | ATP + Thiamine phosphate <=> ADP + TPP | cytosol | 2.7.4.16 | peg.3703 | -

Genes: peg.3703, peg.3236, peg.3331, peg.3032, peg.375, peg.3569